Clusters of the STRING functional association network
Organism: Acinetobacter lwoffii

Chaperone, and Serine protease: BVG18_01250, lon, cpn60, groS, BVG18_03085, BVG18_03605, clpX, clpP, htpG, BVG18_04640, dnaK, grpE, dnaJ, AL1T_02810, clpA, clpS, BVG18_14285, AL1T_02870, clpB, clpK
Stress response, and Cyclo-ligase activity: BVG18_01250, lon, cpn60, groS, BVG18_03085, htpG, BVG18_04640, dnaK, grpE, dnaJ, clpB, clpK
Chaperone: cpn60, groS, htpG, dnaK, grpE, dnaJ
Mixed, incl. ClpA/B, conserved site 1, and Ribosomal protein L7/L12, C-terminal/adaptor protein ClpS-like: AL1T_02810, clpA, clpS, BVG18_14285, AL1T_02870
Iron-sulfur cluster assembly, and Chromosome condensation: iscX, ppiD, hup, AL1T_03030, AL1T_03040, AL1T_03050, iscS, iscU, iscA, hscB, hscA, fdx
Iron-sulfur cluster assembly, and Transcription regulator Rrf2: AL1T_03050, iscS, iscU, iscA, hscB, hscA, fdx
Response to reactive oxygen species, and Peroxiredoxin, C-terminal: sodB, BVG18_01430, katE, BVG18_02035, fur, trxB, trxA, BVG18_03985, ahpC, BVG18_05310, BVG18_08725, BVG18_08735, AL1T_17160, ahpF, GCA_002119785_02383, BVG18_11665, ahpF-2, ahpC-2
Response to reactive oxygen species, and Antioxidant: sodB, BVG18_01430, katE, BVG18_02035, fur, trxB, trxA, BVG18_03985, ahpC, BVG18_05310, ahpF, ahpF-2, ahpC-2
Antioxidant, and Thioredoxin domain: BVG18_02035, ahpC, ahpF, ahpF-2, ahpC-2
Mixed, incl. Cell shape, and Cell division site: BVG18_00605, mrdA, mtgA, GCA_002119785_00386, cafA, BVG18_01900, mreD, mreC, AL1T_15900, gatC, gatA, gatB, BVG18_01935, BVG18_02480, BVG18_02485, alr, BVG18_02500, murA, BVG18_03560, nagZ, murI, yebA, BVG18_05030, ftsZ, ftsA, ftsQ, ddlB, murC, murG, murJ, ampD, GCA_002119785_01136, mpl, BVG18_05590, murD, ftsW, rsmH, ftsL, ftsI, murE, murF, mraY, BVG18_07250, ponA, mrcB, BVG18_11605, murB, alr-2, ftsB, mrdB, glnS
Peptidoglycan synthesis, and Cell division site: BVG18_00605, mrdA, mtgA, BVG18_02480, BVG18_02485, alr, BVG18_02500, murA, BVG18_03560, nagZ, murI, yebA, BVG18_05030, ftsZ, ftsA, ftsQ, ddlB, murC, murG, murJ, ampD, GCA_002119785_01136, mpl, BVG18_05590, murD, ftsW, rsmH, ftsL, ftsI, murE, murF, mraY, BVG18_07250, ponA, mrcB, BVG18_11605, murB, alr-2, ftsB, mrdB
Peptidoglycan synthesis, and Cell division site: mrdA, mtgA, BVG18_02480, BVG18_02485, alr, BVG18_02500, murA, murI, ftsZ, ftsA, ftsQ, ddlB, murC, murG, murJ, ampD, GCA_002119785_01136, mpl, BVG18_05590, murD, ftsW, rsmH, ftsL, ftsI, murE, murF, mraY, BVG18_07250, ponA, mrcB, murB, alr-2, ftsB, mrdB
Peptidoglycan synthesis, and Cell division site: mrdA, mtgA, murA, murI, ftsZ, ftsA, ftsQ, ddlB, murC, murG, murJ, ampD, murD, ftsW, rsmH, ftsL, ftsI, murE, murF, mraY, BVG18_07250, ponA, mrcB, murB, ftsB, mrdB
Peptidoglycan synthesis: mrdA, mtgA, murA, murI, ftsZ, ftsA, ddlB, murC, murG, murD, ftsW, rsmH, ftsI, murE, murF, mraY, ponA, mrcB, murB, mrdB
Peptidoglycan synthesis: murA, ddlB, murC, murG, ftsW, rsmH, ftsI, murE, murF, mraY, murB
Vancomycin resistance, and Cell cycle protein: ddlB, murC, murG, ftsW, mraY
Transglycosylase, and Cell cycle protein: mrdA, mtgA, ponA, mrcB, mrdB
Alanine racemase, and RutC family, YoaB-like: BVG18_02480, BVG18_02485, alr, BVG18_02500, alr-2
Peptidase M23, and Tail specific protease: BVG18_00605, BVG18_03560, nagZ, yebA, BVG18_05030, BVG18_11605
Mixed, incl. glutaminyl-tRNA synthase (glutamine-hydrolyzing) activity, and Maf-like protein: GCA_002119785_00386, cafA, BVG18_01900, mreD, mreC, AL1T_15900, gatC, gatA, gatB, glnS
Mixed, incl. Maf-like protein, and Ribonuclease E/G: cafA, BVG18_01900, mreD, mreC, AL1T_15900
Mixed, incl. Polyphosphate metabolic process, and RelA/SpoT: ppk1, BVG18_02315, AL1T_11170, proC, tilS, ppx, BVG18_04345, ppk1-2, ppk1-3, BVG18_06795, BVG18_06800, ppa, cysM, BVG18_08610, rlmD, BVG18_08620, BVG18_08625, pgeF
Mixed, incl. Response to starvation, and PP-loop family: BVG18_02315, AL1T_11170, proC, tilS, ppx, cysM, BVG18_08610, rlmD, BVG18_08620, BVG18_08625, pgeF
Mixed, incl. Response to starvation, and Cysteine synthase: ppx, cysM, BVG18_08610, rlmD, BVG18_08620, BVG18_08625
Mixed, incl. PP-loop family, and Regulation of pH: BVG18_02315, AL1T_11170, proC, tilS, pgeF
Polyphosphate kinase, and Oxidative phosphorylation: ppk1, BVG18_04345, ppk1-2, ppk1-3, ppa
Alpha-amino acid biosynthetic process: argD, proB, BVG18_00910, glnA, argG, BVG18_01280, glsA, argB, ilvE, ilvC, ilvN, BVG18_03445, proA, leuA, asd, leuB, leuD, leuC, argH, dapA, argA, ilvD, ilvD-2, dapB, gltB, BVG18_07310, argJ, dapE, lysA, dapF, dapD, lysC, BVG18_11615, dapC, BVG18_12420, BVG18_12735, GCA_002119785_02815, GCA_002119785_02816, argF, argC
Valine, leucine and isoleucine biosynthesis, and Glutamate biosynthetic process: proB, glnA, BVG18_01280, glsA, ilvE, ilvC, ilvN, BVG18_03445, proA, leuA, leuB, leuD, leuC, ilvD, ilvD-2, gltB, BVG18_07310, BVG18_11615, BVG18_12420, BVG18_12735, GCA_002119785_02815, GCA_002119785_02816
Mixed, incl. Glutamate synthase activity, and Acetylation: glnA, BVG18_01280, glsA, gltB, BVG18_07310, BVG18_12420, BVG18_12735
Valine, leucine and isoleucine biosynthesis: ilvE, ilvC, ilvN, BVG18_03445, leuA, leuB, leuD, leuC, ilvD, ilvD-2, BVG18_11615
C5-Branched dibasic acid metabolism: ilvC, ilvN, BVG18_03445, leuB, leuD, leuC
Lysine biosynthesis, and Arginine biosynthetic process: argD, BVG18_00910, argG, argB, asd, argH, dapA, argA, dapB, argJ, dapE, lysA, dapF, dapD, lysC, dapC, argF, argC
Arginine biosynthetic process: argG, argB, argH, argA, argJ, argF, argC
